Pathway: Histidine metabolism - Gavialis gangeticus (Gharial)
KEGG pathway ggn00340
Organism: Gavialis gangeticus (Gharial) (Eukaryotes > Animals > Reptiles > Crocodylia)
Projected from a reference pathway through KEGG orthologs, so not all of it need apply to this organism.
Class: Metabolism > Amino acid metabolism

Histidine degradation, histidine => N-formiminoglutamate => glutamate (module M00045, complete in this genome):
Step 1: L-Histidine => Urocanate. L-Histidine <=> Urocanate + Ammonia (R01168, EC 4.3.1.3). Catalysed by histidine ammonia-lyase: HAL (109295909).
Step 2: Urocanate => 4-Imidazolone-5-propanoate. 4-Imidazolone-5-propanoate <=> Urocanate + H2O (R02914, EC 4.2.1.49). Catalysed by urocanate hydratase: UROC1 (109289047).
Step 3: 4-Imidazolone-5-propanoate => N-Formimino-L-glutamate. 4-Imidazolone-5-propanoate + H2O <=> N-Formimino-L-glutamate (R02288, EC 3.5.2.7). Catalysed by imidazolonepropionase: AMDHD1 (109296391).
Step 4: N-Formimino-L-glutamate => N-Formyl-L-glutamate. Reaction R02286. No gene is listed for this step.
Step 5: N-Formyl-L-glutamate => L-Glutamate. Reaction R00525. No gene is listed for this step.
  Alternative to steps 4-5: N-Formimino-L-glutamate <=> L-Glutamate. 5-Formiminotetrahydrofolate + L-Glutamate <=> Tetrahydrofolate + N-Formimino-L-glutamate (R02287, EC 2.1.2.5). Catalysed by glutamate formiminotransferase / formiminotetrahydrofolate cyclodeaminase: FTCD (109301918).

Further reactions:
  beta-Alanyl-N(pi)-methyl-L-histidine => N(pi)-Methyl-L-histidine. beta-Alanyl-N(pi)-methyl-L-histidine + H2O <=> beta-Alanine + N(pi)-Methyl-L-histidine (R03288, EC 3.4.13.20). Catalysed by beta-Ala-His dipeptidase: CNDP1 (109302670).
  Imidazole-4-acetaldehyde => Imidazole-4-acetate. Imidazole-4-acetaldehyde + NAD+ + H2O <=> Imidazole-4-acetate + NADH + H+ (R04065, EC 1.2.1.3). Catalysed by aldehyde dehydrogenase (NAD+): ALDH2 (109290562), ALDH3A2 (109293320); aldehyde dehydrogenase family 9 member A1: ALDH9A1 (109305349); aldehyde dehydrogenase family 7 member A1: ALDH7A1 (109297204).
  N-Formyl-L-aspartate => L-Aspartate. N-Formyl-L-aspartate + H2O <=> Formate + L-Aspartate (R00526, EC 3.5.1.15). Catalysed by aspartoacylase: ASPA (109293328).
  Carnosine => L-Histidine. Carnosine + H2O <=> beta-Alanine + L-Histidine (R01166, EC 3.4.13.18, 3.4.13.20). Catalysed by beta-Ala-His dipeptidase: CNDP1; cytosolic nonspecific dipeptidase: CNDP2 (109302685).
  L-Histidine => Histamine. L-Histidine <=> Histamine + CO2 (R01167, EC 4.1.1.22). Catalysed by histidine decarboxylase: HDC (109288566).
  Histamine => N-Methylhistamine. S-Adenosyl-L-methionine + Histamine <=> S-Adenosyl-L-homocysteine + N-Methylhistamine (R02155, EC 2.1.1.8). Catalysed by histamine N-methyltransferase: 109301351.
  N-Methylhistamine => Methylimidazole acetaldehyde. N-Methylhistamine + H2O + Oxygen <=> Methylimidazole acetaldehyde + Ammonia + Hydrogen peroxide (R04674, EC 1.4.3.4). Catalysed by monoamine oxidase: 109302916, 109302955.
  Carnosine => beta-Alanyl-N(pi)-methyl-L-histidine. S-Adenosyl-L-methionine + Carnosine <=> S-Adenosyl-L-homocysteine + beta-Alanyl-N(pi)-methyl-L-histidine (R02144, EC 2.1.1.22). Catalysed by carnosine N-methyltransferase: CARNMT1 (109297583); carnosine N-methyltransferase: 109301352.

Modules complete in this genome:
  Histidine degradation, histidine => N-formiminoglutamate => glutamate (M00045)
